MapMan bin: Protein translocation > plasmodesmata intercellular trafficking > regulatory protein (MPB2C)
Species: Hordeum vulgare
Database: MapMan bin assignment (PLAZA 5.0)
Identifier: 23.6.2
Parent bin: Protein translocation > plasmodesmata intercellular trafficking

Genes assigned to this bin (2):
- Horvu_MOREX_5H01G411100
- Horvu_MOREX_7H01G254900
